A KEGG organism pathway
Organism: Acidithiobacillus ferriphilus (Prokaryotes > Bacteria > other Pseudomonadota > Acidithiobacillus)
Genes are placed on KEGG's reference pathway by orthology. The organism may not use every step.

## Reactions
* L-Asparaginyl-tRNA(Asn) => L-Aspartyl-tRNA(Asn). L-Asparaginyl-tRNA(Asn) + L-Glutamate + Orthophosphate + ADP <=> L-Aspartyl-tRNA(Asn) + L-Glutamine + ATP + H2O (R04212, EC 6.3.5.6). Catalysed by aspartyl-tRNA(Asn)/glutamyl-tRNA(Gln) amidotransferase subunit A: gatA (K1Y48_00720); aspartyl-tRNA(Asn)/glutamyl-tRNA(Gln) amidotransferase subunit B: gatB (K1Y48_00715); aspartyl-tRNA(Asn)/glutamyl-tRNA(Gln) amidotransferase subunit C: gatC (K1Y48_00725).
* L-Glutamate => L-Glutamyl-tRNA(Gln). ATP + L-Glutamate + tRNA(Gln) <=> AMP + Diphosphate + L-Glutamyl-tRNA(Gln) (R03651, EC 6.1.1.24). Catalysed by nondiscriminating glutamyl-tRNA synthetase: gltX (K1Y48_01305).
* Glutaminyl-tRNA => L-Glutamyl-tRNA(Gln). Glutaminyl-tRNA + L-Glutamate + Orthophosphate + ADP <=> L-Glutamyl-tRNA(Gln) + L-Glutamine + ATP + H2O (R03905, EC 6.3.5.7). Catalysed by aspartyl-tRNA(Asn)/glutamyl-tRNA(Gln) amidotransferase subunit A: gatA; aspartyl-tRNA(Asn)/glutamyl-tRNA(Gln) amidotransferase subunit B: gatB; aspartyl-tRNA(Asn)/glutamyl-tRNA(Gln) amidotransferase subunit C: gatC.
* L-Glutamate => L-Glutamyl-tRNA(Glu). tRNA(Glu) + L-Glutamate + ATP <=> L-Glutamyl-tRNA(Glu) + Diphosphate + AMP (R05578, EC 6.1.1.17, 6.1.1.24). Catalysed by glutamyl-tRNA synthetase: gltX (K1Y48_02600); nondiscriminating glutamyl-tRNA synthetase: gltX.

## Other genes on the map
* K1Y48_06660: tRNA-Ala [K14218]
* K1Y48_08555: tRNA-Ala [K14218]
* K1Y48_09390: tRNA-Ala [K14218]
* K1Y48_11015: tRNA-Ala [K14218]
* K1Y48_00135: tRNA-Arg [K14219]
* K1Y48_01860: tRNA-Arg [K14219]
* K1Y48_02805: tRNA-Arg [K14219]
* K1Y48_12635: tRNA-Arg [K14219]
* K1Y48_10565: tRNA-Asn [K14220]
* K1Y48_12445: tRNA-Asp [K14221]
* K1Y48_00075: tRNA-Cys [K14222]
* K1Y48_02840: tRNA-Gln [K14223]
* K1Y48_02955: tRNA-Gln [K14223]
* K1Y48_00800: tRNA-Glu [K14224]
* K1Y48_09335: tRNA-Glu [K14224]
* K1Y48_00080: tRNA-Gly [K14225]
* K1Y48_07835: tRNA-Gly [K14225]
* K1Y48_09280: tRNA-Gly [K14225]
* K1Y48_02965: tRNA-His [K14226]
* K1Y48_06655: tRNA-Ile [K14227]
* K1Y48_08550: tRNA-Ile [K14227]
* K1Y48_01060: tRNA-Leu [K14228]
* K1Y48_01445: tRNA-Leu [K14228]
* K1Y48_02010: tRNA-Leu [K14228]
* K1Y48_11860: tRNA-Leu [K14228]
* K1Y48_12325: tRNA-Leu [K14228]
* K1Y48_04470: tRNA-Lys [K14229]
* K1Y48_11175: tRNA-Lys [K14229]
* K1Y48_03725: tRNA-Met [K14230]
* K1Y48_08540: tRNA-Met [K14230]
* K1Y48_09480: tRNA-Ile [K14230]
* K1Y48_04415: tRNA-Phe [K14231]
* K1Y48_01505: tRNA-Pro [K14232]
* K1Y48_01885: tRNA-Pro [K14232]
* K1Y48_03365: tRNA-Pro [K14232]
* K1Y48_00455: tRNA-Ser [K14233]
* K1Y48_01135: tRNA-Ser [K14233]
* K1Y48_12205: tRNA-Ser [K14233]
* K1Y48_07840: tRNA-Thr [K14234]
* K1Y48_09710: tRNA-Thr [K14234]
* K1Y48_12555: tRNA-Thr [K14234]
* K1Y48_07850: tRNA-Trp [K14235]
* K1Y48_07830: tRNA-Tyr [K14236]
* K1Y48_01930: tRNA-Val [K14237]
* K1Y48_12450: tRNA-Val [K14237]
* K1Y48_12620: tRNA-Val [K14237]

Name of this pathway: Aminoacyl-tRNA biosynthesis - Acidithiobacillus ferriphilus
KEGG pathway afp00970
Class: Genetic Information Processing > Translation
